Carbohydrate-active enzymes of one genome, by CAZy family (locus or protein name [GenBank protein]).
Glycoside Hydrolases (GH) in 27 proteins; GlycosylTransferases (GT) in 21 proteins; Carbohydrate Esterases (CE) in 1 proteins; Carbohydrate-Binding Modules (CBM) in 5 proteins

GH1
  BHS03_05935 [QFS15200.1]
  BHS03_08510 [QFS15660.1]
  BHS03_00285 [QFS14200.1]
GH2
  BHS03_06140 (LacZ) [QFS15235.1]
GH13
  BHS03_03480 [QFS14759.1]
  BHS03_03540 [QFS14771.1]
  BHS03_00485 [QFS14236.1]
  BHS03_03550 [QFS14772.1]
  BHS03_05700 [QFS15157.1]
  BHS03_04380 [QFS14921.1]
GH25
  BHS03_06740 [QFS15343.1]
  BHS03_07360 [QFS15853.1]
GH32
  BHS03_05200 [QFS15067.1]
  BHS03_09025 [QFS15869.1]
  BHS03_08830 [QFS15714.1]
GH36
  BHS03_01705 [QFS14432.1]
GH43+CBM91
  BHS03_08340 [QFS15629.1]
GH65
  BHS03_03525 [QFS14768.1]
  BHS03_07625 [QFS15500.1]
GH70
  BHS03_08165 [QFS15595.1]
  BHS03_04170 [QFS14887.1]
GH73
  BHS03_02625 [QFS14599.1]
  BHS03_01595 [QFS14410.1]
GH170
  BHS03_00585 [QFS14253.1]
GHnc
  BHS03_00735 [QFS14282.1]
GT2
  BHS03_09520 [QFS15879.1]
  BHS03_05295 [QFS15085.1]
  BHS03_06295 [QFS15262.1]
  BHS03_06280 [QFS15260.1]
  BHS03_05305 [QFS15087.1]
GT4
  BHS03_02135 [QFS14510.1]
  BHS03_02130 [QFS14509.1]
  BHS03_09485 [QFS15872.1]
  BHS03_00770 [QFS14287.1]
  BHS03_06225 [QFS15252.1]
  BHS03_00180 [QFS14181.1]
GT8
  BHS03_06220 [QFS15251.1]
  BHS03_06210 (fragment) [QFS15249.1]
GT28
  BHS03_02910 [QFS14654.1]
GT51
  BHS03_03185 [QFS14705.1]
  BHS03_04825 [QFS15000.1]
GT111
  BHS03_05320 [QFS15090.1]
GT113
  BHS03_06230 [QFS15837.1]
  BHS03_01955 [QFS14476.1]
GT119
  BHS03_02695 [QFS14613.1]
  BHS03_07535 [QFS15484.1]
CE9
  BHS03_06630 [QFS15844.1]
CBM34+GH13
  BHS03_03485 [QFS14760.1]
CBM50+CBM50
  BHS03_01420 [QFS14378.1]
  BHS03_01410 [QFS14376.1]
CBM50+CBM50+CBM50+CBM50+CBM50+CBM50+GH73
  BHS03_04315 [QFS14912.1]

This is Leuconostoc gasicomitatum TMW 2.1619.